flavonoid biosynthesis (in equisetum)

Organism: Cucumis sativus
Source: CucumberCyc enzyme list, placed on PMN pathways by enzyme name (computationally predicted pathway/genome database)

Identifier: PWY-6787
Pathway class: Flavonoid Biosynthesis
Evidence in the reference record: computational

Summary (from the reference record of this pathway):
Flavonoids are secondary metabolites formed from phenylpropanoid and fatty acid derivatives and have important functions, acting as UV-B protectors [PMID 11724379], attractors of pollinators and seed dispersers, insect feeding attractors, anti-feedants, signal molecules in legume-rhizobium bacteria interactions [PMID 3738520], and fungicides. Flavonoids have also received a lot of attention due to their effect of human health. In some plant species, flavonoids are required for fertility, but this is not the case in Arabidopsis [PMID 8672888]. Biosynthesis is thought to occur in the cytoplasm through enzymes that are associated with the endoplasmatic reticulum membranes [PMID 3321063] where the enzymes form a large, macromolecular complex [PMID 10536025]. The structure of the major flavonoids in Arabidopsis have recently been described [PMID 10514319]. Under greenhouse conditions, only kaempferol glycosides accumulate in Arabidopsis. With higher UV exposure, quercetin metabolites can be detected as well [PMID 10514319]. Most flavonoids accumulate in the vacuole, the cuticular wax and in the cell wall [PMID 10975502]. Flavonoids are secondary metabolites formed from phenylpropanoid and fatty acid derivatives and have important functions, acting as UV-B protectors [PMID 11724379], attractors of pollinators and seed dispersers, insect feeding attractors, anti-feedants, signal molecules in legume-rhizobium bacteria interactions [PMID 3738520], and fungicides. Flavonoids have also received a lot of attention due to their effect of human health. In some plant species, flavonoids are required for fertility, but this is not the case in Arabidopsis [PMID 8672888]. Biosynthesis is thought to occur in the cytoplasm through enzymes that are associated with the endoplasmic reticulum membranes [PMID 3321063] where the enzymes form a large, macromolecular complex [PMID 10536025]. The structure of the major flavonoids in Arabidopsis have recently been described [PMID 10514319]. Under greenhouse conditions, only kaempferol glycosides accumulate in Arabidopsis. With higher UV exposure, quercetin metabolites can be detected as well [PMID 10514319]. Most flavonoids accumulate in the vacuole, the cuticular wax and in the cell wall [PMID 10975502]. Flavonoids constitute a relatively diverse family of aromatic molecules that are derived from Phenylalanine and malonyl-coenzyme A (CoA; via the fatty acidic pathway). [PMID 11402179] There are six major subgroups found in most higher plants: the chalcones, flavones, flavonols, flavandiols, anthocyanins, and condensed tannins (proanthocyanidins); a seventh group, the aurones, are not ubiquitos. Isoflavonoids are found mostly in legumes but also in a small number of non-legume plants and another specialized form of flavonoids, the phlobaphenes (monomers: 3-deoxyanthocyanins), have been detected in only a few species so far. Stilbenes, closely related to flavonoids, are synthesized by yet another group of unrelated species. About this pathway Equisetum arvense L (horsetail) grows in moist areas of temperate regions. The shoot has high levels of silicate and has been traditionally used as a cleansing agent. It is also used for a wide range of medicinal uses as it has a number of secondary metabolites that are bioactive agents[PMID 21301385]. The infertile shoots posses high levels of flavonoids, caffeic esters and complex glucosides. The fertile portion or the sporophyte lacks flavonoids. The equisetum flavonoids were shown to have antioxidant, germination-inhibitory and hepatoprotective effects [PMID 20170379], [PMID 20011829]. The protoflavones; protoapigenin and protogenkwaninare are promising anticarcinogenic agents. This pathway shows the flavonoid biosynthesis in infertile shoots of horsetail. 2-oxoglutarate-dependent dioxygenases convert flavonones, like NAR or eriodictyol, to flavones, dihydroflavonols and flavonols. The expression of flavone synthase I was demonstrated for the first time to occur in a plant taxon outside of Apiaceae [PMID 21353683].

Reactions in order:
1. 3 H+ + (E)-4-coumaroyl-CoA + 3 malonyl-CoA => naringenin chalcone + 3 CO2 + 4 coenzyme A (EC 2.3.1.74; NARINGENIN-CHALCONE-SYNTHASE-RXN)
   enzyme: naringenin-chalcone synthase, encoded by Cucsa.155940
2. naringenin chalcone => (2S)-naringenin (EC 5.5.1.6; APIGNAR-RXN)
   enzyme: Chalcone isomerase, encoded by Cucsa.058090, Cucsa.143940, Cucsa.084470, Cucsa.271100, Cucsa.182640
3. (2S)-naringenin + dioxygen + NADPH => (2S)-eriodictyol + NADP+ + H2O (EC 1.14.14.82; RXN-7652)
   enzyme: flavonoid 3'-monooxygenase, encoded by Cucsa.198180, Cucsa.120790, Cucsa.327940, Cucsa.075660, Cucsa.149540, Cucsa.192150, Cucsa.113360
4. (2S)-eriodictyol + dioxygen + 2-oxoglutarate => (+)-taxifolin + CO2 + succinate (EC 1.14.11.9; RXN-7775)
   no enzyme is linked to this step in the database
5. (+)-taxifolin + 2-oxoglutarate + dioxygen => quercetin + succinate + CO2 + H2O (EC 1.14.20.6; RXN-527)
   enzyme: Flavonol synthase, encoded by Cucsa.220160, Cucsa.365290, Cucsa.154980, Cucsa.195030
6. H+ + (2S)-eriodictyol + NADPH + dioxygen => (2S)-dihydrotricetin + NADP+ + H2O (EC 1.14.13.88; RXN-7921)
   no enzyme is linked to this step in the database
   follows step 3
7. (2S)-eriodictyol + 2-oxoglutarate + dioxygen => luteolin + succinate + CO2 + H2O (EC 1.14.11.22; RXN-7687)
   no enzyme is linked to this step in the database
   follows step 3
8. (2S)-naringenin + 2-oxoglutarate + dioxygen => (+)-dihydrokaempferol + succinate + CO2 (EC 1.14.11.9; NARINGENIN-3-DIOXYGENASE-RXN)
   no enzyme is linked to this step in the database
   follows step 2
9. (+)-dihydrokaempferol + 2-oxoglutarate + dioxygen => kaempferol + succinate + CO2 + H2O + H+ (EC 1.14.11.23; RXN1F-93)
   enzyme: Flavonol synthase, encoded by Cucsa.220160, Cucsa.365290, Cucsa.154980, Cucsa.195030
10. (2S)-naringenin + 2-oxoglutarate + dioxygen => apigenin + succinate + CO2 + H2O + H+ (EC 1.14.11.22; RXN-7686)
   no enzyme is linked to this step in the database
   follows step 2

Genes (17): Cucsa.155940, Cucsa.058090, Cucsa.143940, Cucsa.084470, Cucsa.271100, Cucsa.182640, Cucsa.198180, Cucsa.120790, Cucsa.327940, Cucsa.075660, Cucsa.149540, Cucsa.192150, Cucsa.113360, Cucsa.220160, Cucsa.365290, Cucsa.154980, Cucsa.195030
